Methanogenesis from trimethylamine in Methanosarcina horonobensis HB-1 = JCM 15518

Class: One-carbon metabolism. Proteins placed by automatic annotation (unreviewed entries).

Member: [trimethylamine--corrinoid protein] Co-methyltransferase (EC 2.1.1.250). Genes: MSHOH_3689 (A0A0E3SI84)
  Co(I)-[trimethylamine-specific corrinoid protein] + trimethylamine + H(+) = methyl-Co(III)-[trimethylamine-specific corrinoid protein] + dimethylamine [RHEA:39287]
